Organism: Pseudoduganella guangdongensis. Proteins placed by automatic annotation (unreviewed entries).

Other members. Genes: GTP41_12515 (A0A6N9HH92)

Pathway: staphyloxanthin biosynthesis (carotenoid biosynthesis) in Pseudoduganella guangdongensis.
